One subsystem of EMBL GEMs Thioflavicoccus mobilis 8321, a genome-scale metabolic model of Thioflavicoccus mobilis 8321: 15 reactions and 13 genes.
The model file names no subsystems; reactions are grouped by the subsystem or pathway that their identifiers have in BiGG, VMH, KEGG or MetaCyc, so a group may be only a fragment of its pathway.

- H+ + 2 Pyruvate => (S)-2-Acetolactate + CO2 in the cytosol. Acetolactate synthase (EC 2.2.1.6), encoded by WP_015279394.1 and WP_015279395.1.
- (R)-2,3-Dihydroxy-3-methylbutanoate + NADP+ <=> (S)-2-Acetolactate + H+ + NADPH in the cytosol. Ketol-acid reductoisomerase (2,3-dihydroxy-3-methylbutanoate) (EC 1.1.1.86), encoded by WP_015279396.1.
- (R)-2,3-Dihydroxy-3-methylbutanoate => 3-Methyl-2-oxobutanoate + H2O in the cytosol. Dihydroxy-acid dehydratase (2,3-dihydroxy-3-methylbutanoate) (EC 4.2.1.9), encoded by WP_015280312.1 or WP_015281240.1.
- 3-Methyl-2-oxobutanoate + Acetyl-CoA + H2O => 3-Carboxy-3-hydroxy-4-methylpentanoate + CoA + H+ in the cytosol. 2-isopropylmalate synthase (EC 2.3.3.13), encoded by WP_015279696.1 or WP_015280238.1 or WP_015282160.1.
- 2-Isopropylmaleate + H2O <=> 3-Carboxy-3-hydroxy-4-methylpentanoate in the cytosol. 2-isopropylmalate hydratase (EC 4.2.1.33), encoded by WP_015281507.1 and WP_015281508.1.
- 2-Oxoglutarate + L-Valine <=> 3-Methyl-2-oxobutanoate + L-Glutamate in the cytosol. Valine transaminase (EC 2.6.1.6), encoded by WP_015280621.1.
- 2-Oxoglutarate + L-Isoleucine <=> (S)-3-Methyl-2-oxopentanoate + L-Glutamate in the cytosol. Isoleucine transaminase (EC 2.6.1.42), encoded by WP_015280621.1.
- 4-Methyl-2-oxopentanoate + L-Glutamate => 2-Oxoglutarate + L-Leucine in the cytosol. Leucine transaminase (irreversible) (EC 2.6.1.67), encoded by WP_015280621.1.
- 3-Carboxy-2-hydroxy-4-methylpentanoate + NAD+ => 3-Carboxy-4-methyl-2-oxopentanoate + H+ + NADH in the cytosol. 3-isopropylmalate dehydrogenase (EC 1.1.1.85), encoded by WP_015281506.1.
- 3-Carboxy-4-methyl-2-oxopentanoate + H+ => 4-Methyl-2-oxopentanoate + CO2 in the cytosol. 2-Oxo-4-methyl-3-carboxypentanoate decarboxylation (EC 1.1.1.85), spontaneous (no gene).
- 3-Carboxy-2-hydroxy-4-methylpentanoate <=> 2-Isopropylmaleate + H2O in the cytosol. 3-isopropylmalate dehydratase (EC 4.2.1.33), encoded by WP_015281507.1 and WP_015281508.1.
- L-Threonine => 2-Oxobutanoate + Ammonium in the cytosol. L-threonine deaminase (EC 4.3.1.19), encoded by WP_015280131.1.
- 2-Oxobutanoate + H+ + Pyruvate => (S)-2-Aceto-2-hydroxybutanoate + CO2 in the cytosol. 2-aceto-2-hydroxybutanoate synthase (EC 2.2.1.6), encoded by WP_015279394.1 and WP_015279395.1.
- (S)-2-Aceto-2-hydroxybutanoate + H+ + NADPH <=> (R)-2,3-Dihydroxy-3-methylpentanoate + NADP+ in the cytosol. Ketol-acid reductoisomerase (2-Acetolactate) (EC 1.1.1.86), encoded by WP_015279396.1.
- (R)-2,3-Dihydroxy-3-methylpentanoate => (S)-3-Methyl-2-oxopentanoate + H2O in the cytosol. Dihydroxy-acid dehydratase (2,3-dihydroxy-3-methylpentanoate) (EC 4.2.1.9), encoded by WP_015280312.1 or WP_015281240.1.

Genes: WP_015279394.1, WP_015279395.1, WP_015280312.1, WP_015281240.1, WP_015280621.1, WP_015281506.1, WP_015281507.1, WP_015281508.1, WP_015279696.1, WP_015280238.1, WP_015282160.1, WP_015279396.1, WP_015280131.1

Subsystem: Valine, leucine, and isoleucine metabolism